A KEGG organism pathway
Organism: Bernardetia litoralis (Prokaryotes > Bacteria > Bacteroidota > Bernardetia)
Projected from a reference pathway through KEGG orthologs, so not all of it need apply to this organism.

[Genes]
* Fleli_2634: DNA mismatch repair protein MutS [K03555]
* Fleli_3281: MutS2 family protein [K07456]
* Fleli_0612: DNA mismatch repair protein MutL [K03572]
* Fleli_1007: DNA/RNA helicase, superfamily I [K03657; EC 5.6.2.4]
* Fleli_1292: exonuclease RecJ [K07462; EC 3.1.-.-]
* Fleli_0253: single stranded DNA-binding protein [K03111]
* Fleli_2089: single stranded DNA-binding protein [K03111]
* Fleli_2327: single stranded DNA-binding protein [K03111]
* Fleli_1691: DNA-directed DNA polymerase III PolC [K02337; EC 2.7.7.7]
* Fleli_2921: DNA polymerase III, beta subunit [K02338; EC 2.7.7.7]
* Fleli_3859: DNA polymerase III, subunit gamma/tau [K02343; EC 2.7.7.7]
* Fleli_3685: DNA polymerase III, delta subunit [K02340; EC 2.7.7.7]
* Fleli_2533: DNA polymerase III, gamma/tau subunit [K02341; EC 2.7.7.7]
* Fleli_0168: DNA polymerase III epsilon subunit-like 3'-5' exonuclease [K02342; EC 2.7.7.7]
* Fleli_1762: DNA polymerase III epsilon subunit-like 3'-5' exonuclease [K02342; EC 2.7.7.7]
* Fleli_3592: DNA polymerase III epsilon subunit-like 3'-5' exonuclease [K02342; EC 2.7.7.7]
* Fleli_3755: DNA ligase, NAD-dependent [K01972; EC 6.5.1.2]
* Fleli_3617: DNA adenine methylase Dam [K06223; EC 2.1.1.72]

The pathway described above: Mismatch repair - Bernardetia litoralis
KEGG pathway fli03430
Class: Genetic Information Processing > Replication and repair
